Organism: Janibacter cremeus. Proteins placed by automatic annotation (unreviewed entries).

Member: enoyl-[acyl-carrier-protein] reductase (NADH) (EC 1.3.1.9). Genes: BJY20_003055 (A0A852VYE1)
  a 2,3-saturated acyl-[ACP] + NAD(+) = a (2E)-enoyl-[ACP] + NADH + H(+) [RHEA:10240]

Pathway: mycolic acid biosynthesis (lipid metabolism) in Janibacter cremeus.
